# Steroid biosynthesis - Colletotrichum lupini
KEGG pathway clup00100
Organism: Colletotrichum lupini (Eukaryotes > Fungi > Ascomycetes > Sordariomycetes)
Genes are placed on KEGG's reference pathway by orthology. The organism may not use every step.
Class: Metabolism > Lipid metabolism

Ergocalciferol biosynthesis, FPP => ergosterol/ergocalciferol (module M00102, complete in this genome)
1. trans,trans-Farnesyl diphosphate => Presqualene diphosphate. 2 trans,trans-Farnesyl diphosphate <=> Diphosphate + Presqualene diphosphate (R00702, EC 2.5.1.21). Catalysed by farnesyl-diphosphate farnesyltransferase: CLUP02_14275.
2. Presqualene diphosphate => Squalene. Presqualene diphosphate + NADPH + H+ <=> Diphosphate + Squalene + NADP+ (R02872, EC 2.5.1.21). Catalysed by farnesyl-diphosphate farnesyltransferase: CLUP02_14275.
3. Squalene => (S)-2,3-Epoxysqualene. Squalene + Oxygen + [Reduced NADPH---hemoprotein reductase] <=> (S)-2,3-Epoxysqualene + [Oxidized NADPH---hemoprotein reductase] + H2O (R02874, EC 1.14.14.17). Catalysed by squalene monooxygenase: CLUP02_15020.
4. (S)-2,3-Epoxysqualene <=> Lanosterol (R03199, EC 5.4.99.7). Catalysed by lanosterol synthase: CLUP02_07513.
5. Lanosterol => 4,4-Dimethyl-5alpha-cholesta-8,14,24-trien-3beta-ol. Lanosterol + 3 [Reduced NADPH---hemoprotein reductase] + 3 Oxygen <=> 4,4-Dimethyl-5alpha-cholesta-8,14,24-trien-3beta-ol + Formate + 3 [Oxidized NADPH---hemoprotein reductase] + 4 H2O (R05640, EC 1.14.14.154). Catalysed by sterol 14alpha-demethylase: CLUP02_05423.
6. 4,4-Dimethyl-5alpha-cholesta-8,14,24-trien-3beta-ol => 14-Demethyllanosterol. 14-Demethyllanosterol + NADP+ <=> 4,4-Dimethyl-5alpha-cholesta-8,14,24-trien-3beta-ol + NADPH + H+ (R05639, EC 1.3.1.70). Catalysed by Delta14-sterol reductase: CLUP02_04618, CLUP02_11187.
7. 14-Demethyllanosterol => 4alpha-Methylzymosterol-4-carboxylate. 14-Demethyllanosterol + 6 Ferrocytochrome b5 + 3 Oxygen + 6 H+ <=> 4alpha-Methylzymosterol-4-carboxylate + 6 Ferricytochrome b5 + 4 H2O (R07509, EC 1.14.18.9). Catalysed by methylsterol monooxygenase: CLUP02_15014, CLUP02_09593.
8. 4alpha-Methylzymosterol-4-carboxylate => 3-Keto-4-methylzymosterol. 4alpha-Methylzymosterol-4-carboxylate + NADP+ <=> 3-Keto-4-methylzymosterol + NADPH + H+ + CO2 (R07494, EC 1.1.1.170). Catalysed by sterol-4alpha-carboxylate 3-dehydrogenase (decarboxylating): CLUP02_05522, CLUP02_09790.
9. 3-Keto-4-methylzymosterol => 4alpha-Methylzymosterol. 3-Keto-4-methylzymosterol + NADPH + H+ <=> 4alpha-Methylzymosterol + NADP+ (R07495, EC 1.1.1.270). Catalysed by 3-keto steroid reductase: CLUP02_00244.
10. 4alpha-Methylzymosterol => 4alpha-Carboxy-5alpha-cholesta-8,24-dien-3beta-ol. 4alpha-Methylzymosterol + 6 Ferrocytochrome b5 + 3 Oxygen + 6 H+ <=> 4alpha-Carboxy-5alpha-cholesta-8,24-dien-3beta-ol + 6 Ferricytochrome b5 + 4 H2O (R12403, EC 1.14.18.9). Catalysed by methylsterol monooxygenase: CLUP02_15014, CLUP02_09593.
11. 4alpha-Carboxy-5alpha-cholesta-8,24-dien-3beta-ol => Zymosterone. 4alpha-Carboxy-5alpha-cholesta-8,24-dien-3beta-ol + NADP+ <=> Zymosterone + NADPH + H+ + CO2 (R12404, EC 1.1.1.170). Catalysed by sterol-4alpha-carboxylate 3-dehydrogenase (decarboxylating): CLUP02_05522, CLUP02_09790.
12. Zymosterone => Zymosterol. Zymosterone + NADPH + H+ <=> Zymosterol + NADP+ (R12405, EC 1.1.1.270). Catalysed by 3-keto steroid reductase: CLUP02_00244.
13. Zymosterol => Fecosterol. S-Adenosyl-L-methionine + Zymosterol <=> S-Adenosyl-L-homocysteine + Fecosterol (R04427, EC 2.1.1.41). Catalysed by sterol 24-C-methyltransferase: CLUP02_08421, CLUP02_11674, CLUP02_11681.
14. Fecosterol <=> Episterol (R07497). Catalysed by C-8 sterol isomerase: CLUP02_07862.
15. Episterol => 5-Dehydroepisterol. Episterol + 2 Ferrocytochrome b5 + Oxygen + 2 H+ <=> 5-Dehydroepisterol + 2 Ferricytochrome b5 + 2 H2O (R07491, EC 1.14.19.20). Catalysed by Delta7-sterol 5-desaturase: CLUP02_03571.
16. 5-Dehydroepisterol => Ergosta-5,7,22,24(28)-tetraen-3beta-ol. 5-Dehydroepisterol + NADPH + H+ + Oxygen <=> Ergosta-5,7,22,24(28)-tetraen-3beta-ol + NADP+ + 2 H2O (R07506, EC 1.14.19.41). Catalysed by sterol 22-desaturase: CLUP02_14903, CLUP02_04776.
17. Ergosta-5,7,22,24(28)-tetraen-3beta-ol => Ergosterol. Ergosterol + NADP+ <=> Ergosta-5,7,22,24(28)-tetraen-3beta-ol + NADPH + H+ (R05641, EC 1.3.1.71). Catalysed by Delta24(24(1))-sterol reductase: CLUP02_11139.
18. Ergosterol => Vitamin D2. Ergosterol + hn <=> Vitamin D2 (R03677). Non-enzymatic.

Cholesterol biosynthesis, FPP => cholesterol (module M00101, partly present)
1. trans,trans-Farnesyl diphosphate => Presqualene diphosphate. Reaction R00702 (CLUP02_14275), as in step 1 of module M00102.
2. Presqualene diphosphate => Squalene. Reaction R02872 (CLUP02_14275), as in step 2 of module M00102.
3. Squalene => (S)-2,3-Epoxysqualene. Reaction R02874 (CLUP02_15020), as in step 3 of module M00102.
4. (S)-2,3-Epoxysqualene => Lanosterol. Reaction R03199 (CLUP02_07513), as in step 4 of module M00102.
5. Lanosterol => 4,4-Dimethyl-5alpha-cholesta-8,14,24-trien-3beta-ol. Reaction R05640 (CLUP02_05423), as in step 5 of module M00102.
6. 4,4-Dimethyl-5alpha-cholesta-8,14,24-trien-3beta-ol => 14-Demethyllanosterol. Reaction R05639 (CLUP02_04618, CLUP02_11187), as in step 6 of module M00102.
7. 14-Demethyllanosterol => 4alpha-Methylzymosterol-4-carboxylate. Reaction R07509 (CLUP02_15014, CLUP02_09593), as in step 7 of module M00102.
8. 4alpha-Methylzymosterol-4-carboxylate => 3-Keto-4-methylzymosterol. Reaction R07494 (CLUP02_05522, CLUP02_09790), as in step 8 of module M00102.
9. 3-Keto-4-methylzymosterol => 4alpha-Methylzymosterol. Reaction R07495 (CLUP02_00244), as in step 9 of module M00102.
10. 4alpha-Methylzymosterol => 4alpha-Carboxy-5alpha-cholesta-8,24-dien-3beta-ol. Reaction R12403 (CLUP02_15014, CLUP02_09593), as in step 10 of module M00102.
11. 4alpha-Carboxy-5alpha-cholesta-8,24-dien-3beta-ol => Zymosterone. Reaction R12404 (CLUP02_05522, CLUP02_09790), as in step 11 of module M00102.
12. Zymosterone => Zymosterol. Reaction R12405 (CLUP02_00244), as in step 12 of module M00102.
13. Zymosterol <=> 5alpha-Cholest-8-en-3beta-ol. Reaction R07498. No gene is listed for this step.
14. 5alpha-Cholest-8-en-3beta-ol => Lathosterol. Reaction R03353. No gene is listed for this step.
15. Lathosterol => 7-Dehydrocholesterol. Lathosterol + 2 Ferrocytochrome b5 + Oxygen + 2 H+ <=> 7-Dehydrocholesterol + 2 Ferricytochrome b5 + 2 H2O (R07215, EC 1.14.19.20). Catalysed by Delta7-sterol 5-desaturase: CLUP02_03571.
16. 7-Dehydrocholesterol => Cholesterol. Cholesterol + NAD+ <=> 7-Dehydrocholesterol + NADH + H+ (R01451, EC 1.3.1.21). Catalysed by 7-dehydrocholesterol reductase: CLUP02_17919. Alternatively: Cholesterol + NADP+ <=> 7-Dehydrocholesterol + NADPH + H+ (R01456, EC 1.3.1.21). Catalysed by 7-dehydrocholesterol reductase: CLUP02_17919.

Further reactions
Cycloartenol => 24-Methylidenecycloartanol. Cycloartenol + S-Adenosyl-L-methionine <=> 24-Methylidenecycloartanol + S-Adenosyl-L-homocysteine (R07481, EC 2.1.1.41). Catalysed by sterol 24-C-methyltransferase: CLUP02_08421, CLUP02_11674, CLUP02_11681.
Obtusifoliol => 4alpha-Methyl-5alpha-ergosta-8,14,24(28)-trien-3beta-ol. Obtusifoliol + 3 [Reduced NADPH---hemoprotein reductase] + 3 Oxygen <=> 4alpha-Methyl-5alpha-ergosta-8,14,24(28)-trien-3beta-ol + Formate + 3 [Oxidized NADPH---hemoprotein reductase] + 4 H2O (R05731, EC 1.14.14.154). Catalysed by sterol 14alpha-demethylase: CLUP02_05423.
4alpha-Methyl-5alpha-ergosta-8,14,24(28)-trien-3beta-ol => 4alpha-Methylfecosterol. 4alpha-Methyl-5alpha-ergosta-8,14,24(28)-trien-3beta-ol + NADPH + H+ <=> 4alpha-Methylfecosterol + NADP+ (R07483, EC 1.3.1.70). Catalysed by Delta14-sterol reductase: CLUP02_04618, CLUP02_11187.
Delta7-Avenasterol => 5-Dehydroavenasterol. Delta7-Avenasterol + 2 Ferrocytochrome b5 + Oxygen + 2 H+ <=> 5-Dehydroavenasterol + 2 Ferricytochrome b5 + 2 H2O (R07486, EC 1.14.19.20). Catalysed by Delta7-sterol 5-desaturase: CLUP02_03571.
5-Dehydroavenasterol <=> Isofucosterol (R07487, EC 1.3.1.21). Catalysed by 7-dehydrocholesterol reductase: CLUP02_17919.
5-Dehydroepisterol <=> 24-Methylenecholesterol (R07492, EC 1.3.1.21). Catalysed by 7-dehydrocholesterol reductase: CLUP02_17919.
Episterol => 5,7,24(28)-Ergostatrienol. Episterol + 2 Ferrocytochrome b5 + Oxygen + 2 H+ <=> 5,7,24(28)-Ergostatrienol + 2 Ferricytochrome b5 + 2 H2O (R07505). Catalysed by Delta7-sterol 5-desaturase: CLUP02_03571.
Lanosterol => 4,4-Dimethyl-5alpha-cholesta-8,14,24-trien-3beta-ol. Lanosterol + 6 Reduced ferredoxin + 6 H+ + 3 Oxygen <=> 4,4-Dimethyl-5alpha-cholesta-8,14,24-trien-3beta-ol + Formate + 6 Oxidized ferredoxin + 4 H2O (R12323, EC 1.14.15.36). Catalysed by sterol 14alpha-demethylase: CLUP02_05423.
Cholesterol <=> Cholesterol ester. Acyl-CoA + Cholesterol <=> CoA + Cholesterol ester (R01461, EC 2.3.1.26). Catalysed by sterol O-acyltransferase: CLUP02_17284, CLUP02_09869.
Cholesterol ester => Cholesterol. Cholesterol ester + H2O <=> Cholesterol + Fatty acid (R01462, EC 3.1.1.13). Catalysed by lysosomal acid lipase/cholesteryl ester hydrolase: CLUP02_08562; TAG lipase / steryl ester hydrolase / phospholipase A2 / LPA acyltransferase: CLUP02_14414.

Compounds on the reference map, across all species
Cholesterol; trans,trans-Farnesyl diphosphate; Squalene; (S)-2,3-Epoxysqualene; 7-Dehydrocholesterol; Lathosterol; Calcidiol; Calcitriol; Ergosterol; Lanosterol; beta-Sitosterol; Campesterol; Desmosterol; Cycloartenol; Obtusifoliol; Cycloeucalenol; Cholesterol ester; Presqualene diphosphate; 5alpha-Cholest-8-en-3beta-ol; Fecosterol; 4alpha-Methylzymosterol; 7-Dehydrodesmosterol; 14-Demethyllanosterol; 24,25-Dihydrolanosterol; Zymosterol; 5alpha-Cholesta-7,24-dien-3beta-ol; Ergosta-5,7,22,24(28)-tetraen-3beta-ol; Vitamin D2; Stigmasterol; Vitamin D3; Secalciferol; Brassicasterol; Isofucosterol; 24-Methylidenecycloartanol; 4,4-Dimethyl-5alpha-cholesta-8,14,24-trien-3beta-ol; 4alpha-Methyl-5alpha-ergosta-8,14,24(28)-trien-3beta-ol; 24-Methylenelophenol; 24-Ethylidenelophenol; 4alpha-Methylfecosterol; Episterol; 5-Dehydroepisterol; 24-Methylenecholesterol; Delta7-Avenasterol; 5-Dehydroavenasterol; 4alpha-Methylzymosterol-4-carboxylate; 3-Keto-4-methylzymosterol; 4,4-Dimethyl-5alpha-cholesta-8-en-3beta-ol; Calcitetrol; 24-epi-Campesterol; 4alpha-Carboxy-5alpha-cholesta-8,24-dien-3beta-ol; 3beta-Hydroxy-4beta,14alpha-dimethyl-9beta,19-cyclo-5alpha-ergost-24(24(1))-en-4alpha-carboxylate; 3beta-Hydroxyergosta-7,24(24(1))-dien-4alpha-carboxylate; 4alpha-Carboxy-stigmasta-7,24(24(1))-dien-3beta-ol; Cycloeucalenone; Episterone; Avenastenone; Zymosterone

Modules complete in this genome
Ergocalciferol biosynthesis, FPP => ergosterol/ergocalciferol (M00102)

Related pathways
Terpenoid backbone biosynthesis
